Organism: Crassaminicella thermophila. Proteins placed by automatic annotation (unreviewed entries).

Sub-pathway: 5-phospho-alpha-D-ribose 1-diphosphate from D-ribose 5-phosphate (route I)
Step 1 of 1: ribose-phosphate diphosphokinase (EC 2.7.6.1). Genes: prs (FQB35_01110, A0A5C0SBL4)
  D-ribose 5-phosphate + ATP = 5-phospho-alpha-D-ribose 1-diphosphate + AMP + H(+) [RHEA:15609]

Not placed at a step:
Member: phosphopentomutase (EC 5.4.2.7). Genes: deoB (FQB35_05585, A0A5C0SD74)
  alpha-D-ribose 1-phosphate = D-ribose 5-phosphate [RHEA:18793]
  2-deoxy-alpha-D-ribose 1-phosphate = 2-deoxy-D-ribose 5-phosphate [RHEA:27658]

Pathway: 5-phospho-alpha-D-ribose 1-diphosphate biosynthesis (metabolic intermediate biosynthesis) in Crassaminicella thermophila.
